A KEGG organism pathway
Organism: Devosia oryziradicis (Prokaryotes > Bacteria > Alphaproteobacteria > Devosia)
Projected from a reference pathway through KEGG orthologs, so not all of it need apply to this organism.

## Interactions and regulation (reference wiring, genes placed by orthology)
- Sulfate/Thiosulfate is linked to the complex of JI749_14415 [cysA] + cysW + cysT (relation type not given).
- Orthophosphate is linked to the complex of JI749_08055 [pstB] + pstA + pstC + JI749_08070 [pstS] (relation type not given).
- Nitrate/Nitrite/Cyanate is linked to the complex of JI749_15320 [nrtC] + JI749_15315 [nrtB] + JI749_15310 [nrtA] (relation type not given).
- Alkanesulfonate is linked to the complex of JI749_11105 [ssuB] + JI749_11110 [ssuC] + JI749_11115 [ssuA] (relation type not given).
- Thiamine is linked to the complex of JI749_06185 [thiQ] + JI749_06190 [thiP] + JI749_06195 [thiB] (relation type not given).
- Fe3+ is linked to the complex of JI749_03645 [afuC]/JI749_12820 [afuC] + JI749_03650 [afuB]/JI749_16460 [afuB] + JI749_03655 [afuA]/JI749_16455 [afuA] (relation type not given).
- Molybdate is linked to the complex of modB + modA (relation type not given).
- L-Cystine is linked to the complex of JI749_10565 [tcyC] + JI749_10570 [tcyB] + JI749_10575 [tcyA] (relation type not given).
- L-Amino acid is linked to the complex of JI749_12995 [aapP] + JI749_13000 [aapM] + JI749_13005 [aapQ] + JI749_12990 [aapJ]/JI749_13010 [aapJ] (relation type not given).
- Lipoprotein is linked to the complex of JI749_11845 [lolD] + JI749_11850 [lolC_E_F] (relation type not given).
- Putrescine is linked to the complex of JI749_03955 [potI] + potA + JI749_03970 [potF] + JI749_03960 [potH] (relation type not given).
- Lipopolysaccharide is linked to the complex of lptB + JI749_14090 [lptG] + JI749_14085 [lptF] (relation type not given).
- Heme is linked to the complex of ccmA + ccmB + JI749_03035 [ccmC] (relation type not given).
- Maltose/Maltodextrin is linked to ugpC group (ugpC, JI749_02280 [malK], JI749_07090 [malK], JI749_07210 [malK], JI749_00350 [msmX], JI749_13070 [msmX], JI749_14675 [msmX], JI749_14745 [msmX], JI749_14750 [msmX]) (relation type not given).
- Betaine/Choline/L-Proline is linked to the complex of choV/JI749_09215 [proV] + choW/JI749_09220 [proW] + choX/JI749_04190 [proX]/JI749_09225 [proX] (relation type not given).
- Betaine/Choline/L-Proline is linked to the complex of JI749_15365 [opuA] + JI749_15360 [opuBD]/JI749_15370 [opuBD] + JI749_15375 [opuC] (relation type not given).
- Galactose oligosaccharide/Cyclomaltodextrin/Maltodextrin is linked to ugpC group (relation type not given).
- L-Valine/L-Leucine/L-Isoleucine is linked to the complex of JI749_04150 [livF]/JI749_12495 [livF] + JI749_04145 [livG]/JI749_12490 [livG] + JI749_04160 [livM] + JI749_04155 [livH]/JI749_12480 [livH] + JI749_04185 [livK]/JI749_12475 [livK] (relation type not given).
- Melibiose/Raffinose/Isomaltotriose is linked to the complex of JI749_00350 [msmX] group (ugpC, JI749_00350 [msmX], JI749_13070 [msmX], JI749_14675 [msmX], JI749_14745 [msmX], JI749_14750 [msmX]) + JI749_00595 [msmG]/JI749_08110 [msmG] + JI749_00600 [msmF]/JI749_08105 [msmF] + JI749_00605 [msmE]/JI749_08100 [msmE] (relation type not given).
- Lactose/L-Arabinose is linked to the complex of ugpC + JI749_13480 [lacG] + JI749_13475 [lacF] + JI749_13470 [lacE] (relation type not given).
- Mannitol/D-Sorbitol is linked to the complex of ugpC group + JI749_07095 [smoG] + JI749_07100 [smoF] + JI749_07105 [smoE] (relation type not given).
- Urea is linked to the complex of urtE + urtD + urtC + urtB + urtA (relation type not given).
- Sucrose/Maltose/alpha,alpha-Trehalose is linked to JI749_00350 [msmX] group (relation type not given).
- Oligopeptide is linked to the complex of JI749_05470 [oppF] + JI749_05465 [oppD] + JI749_05460 [oppC] + JI749_05455 [oppB]/JI749_08455 [oppB] + JI749_05450 [oppA]/JI749_08465 [oppA] (relation type not given).
- Dipeptide/Heme/5-Aminolevulinate is linked to the complex of JI749_01015 [dppF] + JI749_01020 [dppD] + JI749_01025 [dppC] + JI749_01030 [dppB] + JI749_01035 [dppA] (relation type not given).
- alpha,alpha-Trehalose/Maltose is linked to the complex of JI749_02280 [malK] group (ugpC, JI749_02280 [malK], JI749_07090 [malK], JI749_07210 [malK]) + JI749_07205 [thuG] + JI749_07200 [thuF] + JI749_07195 [thuE] (relation type not given).
- Glutathione is linked to JI749_08460 [gsiA] (relation type not given).
- Cellobiose is linked to JI749_00350 [msmX] group (relation type not given).
- alpha-1,5-L-Arabinobiose/alpha-1,5-L-Arabinotriose/alpha-1,5-L-Arabinotetraose is linked to JI749_00350 [msmX] group (relation type not given).
- Chitobiose is linked to JI749_00350 [msmX] group (relation type not given).
- D-Glucose/D-Mannose is linked to the complex of JI749_00350 [msmX] group + JI749_13075 [gtsC] + JI749_13080 [gtsB] + JI749_03220 [gtsA]/JI749_13085 [gtsA] (relation type not given).
- Adenosine/Inosine/Uridine is linked to the complex of JI749_00145 [bmpA]/JI749_07375 [bmpA] + JI749_00130 [nupC]/JI749_07370 [nupC] + JI749_00140 [nupA]/JI749_07360 [nupA] + JI749_00135 [nupB]/JI749_07365 [nupB] (relation type not given).
- Zinc cation is linked to the complex of JI749_16285 [znuC] + JI749_16290 [znuB] + JI749_16280 [znuA] (relation type not given).
- Fe2+/Manganese is linked to the complex of JI749_01490 [sitB] + JI749_01480 [sitD] + JI749_01485 [sitC] + JI749_01495 [sitA] (relation type not given).
- D-Xylose is linked to the complex of JI749_10520 [xylG] + JI749_10515 [xylH] + xylF (relation type not given).
- AI-2/D-Ribose/D-Xylose is linked to the complex of JI749_01185 [rbsA] group (JI749_01185 [rbsA], JI749_03715 [rbsA], JI749_10635 [rbsA], JI749_14825 [rbsA], JI749_15505 [rbsA]) + JI749_01190 [rbsC] group (JI749_01190 [rbsC], JI749_03725 [rbsC], JI749_10625 [rbsC], JI749_10630 [rbsC], JI749_14815 [rbsC], JI749_14830 [rbsC], JI749_15500 [rbsC], JI749_16770 [rbsC]) + JI749_01180 [rbsB] group (JI749_01180 [rbsB], JI749_03720 [rbsB], JI749_04780 [rbsB], JI749_10640 [rbsB], JI749_14800 [rbsB], JI749_14820 [rbsB], JI749_15495 [rbsB], JI749_16765 [rbsB]) (relation type not given).
- D-Galactofuranose is linked to the complex of JI749_17070 [ytfQ] + JI749_17065 [ytfR] + yjfF/JI749_17060 [ytfT] (relation type not given).
- Biotin is linked to JI749_15610 [bioY] (relation type not given).
- D-Fructose is linked to the complex of JI749_00620 [frcA] + JI749_00625 [frcC] + JI749_00630 [frcB] (relation type not given).
- D-Rhamnose is linked to the complex of JI749_15400 [rhaT] + JI749_15390 [rhaQ] + JI749_15395 [rhaP] + rhaS (relation type not given).
- Biotin is linked to JI749_15610 [bioY] (relation type not given).
- sn-Glycerol 3-phosphate is linked to the complex of JI749_01350 [ugpC] + ugpE + ugpA + ugpB (relation type not given).

## Genes
- JI749_14455: sulfate ABC transporter substrate-binding protein [K23163]
- cysT (JI749_14425): sulfate ABC transporter permease subunit CysT [K02046]
- cysW (JI749_14420): sulfate ABC transporter permease subunit CysW [K02047]
- JI749_14415: sulfate/molybdate ABC transporter ATP-binding protein [K02045; EC 7.3.2.3]
- JI749_15310: ABC transporter substrate-binding protein [K15576]
- JI749_15315: ABC transporter permease [K15577]
- JI749_15320: ATP-binding cassette domain-containing protein [K15578; EC 7.3.2.4]
- JI749_11115: aliphatic sulfonate ABC transporter substrate-binding protein [K15553]
- JI749_11110: ABC transporter permease subunit [K15554]
- JI749_11105: ATP-binding cassette domain-containing protein [K15555; EC 7.6.2.14]
- modA (JI749_05115): molybdate ABC transporter substrate-binding protein [K02020]
- modB (JI749_05120): molybdate ABC transporter permease subunit [K02018]
- JI749_03655: ABC transporter substrate-binding protein [K02012]
- JI749_16455: extracellular solute-binding protein [K02012]
- JI749_03650: iron ABC transporter permease [K02011]
- JI749_16460: iron ABC transporter permease [K02011]
- JI749_03645: ABC transporter ATP-binding protein [K02010; EC 7.2.2.7]
- JI749_12820: ABC transporter ATP-binding protein [K02010; EC 7.2.2.7]
- JI749_06195: thiamine ABC transporter substrate binding subunit [K02064]
- JI749_06190: thiamine/thiamine pyrophosphate ABC transporter permease ThiP [K02063]
- JI749_06185: ATP-binding cassette domain-containing protein [K02062; EC 7.6.2.15]
- JI749_03970: polyamine ABC transporter substrate-binding protein [K11073]
- JI749_03955: ABC transporter permease subunit [K11074]
- JI749_03960: ABC transporter permease subunit [K11075]
- potA (JI749_03965): polyamine ABC transporter ATP-binding protein [K11076; EC 7.6.2.16]
- JI749_04190: hypothetical protein [K02002]
- JI749_09225: ABC transporter substrate-binding protein [K02002]
- choX (JI749_09355): choline ABC transporter substrate-binding protein [K02002]
- JI749_09220: proline/glycine betaine ABC transporter permease [K02001]
- choW (JI749_09350): choline ABC transporter permease subunit [K02001]
- JI749_09215: glycine betaine/L-proline ABC transporter ATP-binding protein [K02000; EC 7.6.2.9]
- choV (JI749_09345): choline ABC transporter ATP-binding protein [K02000; EC 7.6.2.9]
- JI749_15375: ABC transporter substrate-binding protein [K05845]
- JI749_15360: ABC transporter permease [K05846]
- JI749_15370: ABC transporter permease subunit [K05846]
- JI749_15365: ABC transporter ATP-binding protein [K05847; EC 7.6.2.9]
- ugpC (JI749_00275): sn-glycerol-3-phosphate ABC transporter ATP-binding protein UgpC [K10111; EC 7.5.2.-]
- JI749_02280: ABC transporter ATP-binding protein [K10111; EC 7.5.2.-]
- JI749_07090: ABC transporter ATP-binding protein [K10111; EC 7.5.2.-]
- JI749_07210: ABC transporter ATP-binding protein [K10111; EC 7.5.2.-]
- JI749_00350: ABC transporter ATP-binding protein [K10112; EC 7.5.2.-]
- ugpC (JI749_03690): sn-glycerol-3-phosphate ABC transporter ATP-binding protein UgpC [K10112; EC 7.5.2.-]
- JI749_13070: ABC transporter ATP-binding protein [K10112; EC 7.5.2.-]
- JI749_14675: ABC transporter ATP-binding protein [K10112; EC 7.5.2.-]
- JI749_14745: ABC transporter ATP-binding protein [K10112; EC 7.5.2.-]
- JI749_14750: ABC transporter ATP-binding protein [K10112; EC 7.5.2.-]
- ugpC (JI749_16710): sn-glycerol-3-phosphate ABC transporter ATP-binding protein UgpC [K10112; EC 7.5.2.-]
- JI749_00605: extracellular solute-binding protein [K10117]
- JI749_08100: carbohydrate ABC transporter substrate-binding protein [K10117]
- JI749_00600: sugar ABC transporter permease [K10118]
- JI749_08105: sugar ABC transporter permease [K10118]
- JI749_00595: carbohydrate ABC transporter permease [K10119]
- JI749_08110: carbohydrate ABC transporter permease [K10119]
- JI749_13470: carbohydrate ABC transporter substrate-binding protein [K10188]
- JI749_13475: sugar ABC transporter permease [K10189]
- JI749_13480: carbohydrate ABC transporter permease [K10190]
- ugpC (JI749_00610): sn-glycerol-3-phosphate ABC transporter ATP-binding protein UgpC [K10191]
- ugpC (JI749_13485): sn-glycerol-3-phosphate ABC transporter ATP-binding protein UgpC [K10191]
- JI749_07105: sugar ABC transporter substrate-binding protein [K10227]
- JI749_07100: sugar ABC transporter permease [K10228]
- JI749_07095: carbohydrate ABC transporter permease [K10229]
- ugpC (JI749_01120): sn-glycerol-3-phosphate ABC transporter ATP-binding protein UgpC [K10235]
- JI749_07195: ABC transporter substrate-binding protein [K10236]
- JI749_07200: sugar ABC transporter permease [K10237]
- JI749_07205: carbohydrate ABC transporter permease [K10238]
- JI749_07120: sugar-binding protein [K10546]
- JI749_07130: sugar ABC transporter permease [K10547]
- JI749_07125: ATP-binding cassette domain-containing protein [K10548; EC 7.5.2.-]
- JI749_00145: BMP family ABC transporter substrate-binding protein [K07335]
- JI749_07375: BMP family ABC transporter substrate-binding protein [K07335]
- JI749_00135: ABC transporter permease [K23535]
- JI749_07365: ABC transporter permease [K23535]
- JI749_00130: ABC transporter permease [K23536]
- JI749_07370: ABC transporter permease [K23536]
- JI749_00140: ABC transporter ATP-binding protein [K23537]
- JI749_07360: ABC transporter ATP-binding protein [K23537]
- JI749_03220: carbohydrate ABC transporter substrate-binding protein [K17315]
- JI749_13085: carbohydrate ABC transporter substrate-binding protein [K17315]
- JI749_13080: sugar ABC transporter permease [K17316]
- JI749_13075: carbohydrate ABC transporter permease [K17317]
- JI749_01180: sugar ABC transporter substrate-binding protein [K10439]
- JI749_03720: sugar ABC transporter substrate-binding protein [K10439]
- JI749_04780: sugar ABC transporter substrate-binding protein [K10439]
- JI749_10640: ABC transporter substrate-binding protein [K10439]
- JI749_14800: substrate-binding domain-containing protein [K10439]
- JI749_14820: sugar-binding protein [K10439]
- JI749_15495: substrate-binding domain-containing protein [K10439]
- JI749_16765: sugar-binding protein [K10439]
- JI749_01190: ABC transporter permease [K10440]
- JI749_03725: ABC transporter permease [K10440]
- JI749_10625: ABC transporter permease [K10440]
- JI749_10630: ABC transporter permease [K10440]
- JI749_14815: ABC transporter permease [K10440]
- JI749_14830: ABC transporter permease [K10440]
- JI749_15500: ABC transporter permease [K10440]
- JI749_16770: ABC transporter permease [K10440]
- JI749_01185: sugar ABC transporter ATP-binding protein [K10441; EC 7.5.2.7]
- JI749_03715: sugar ABC transporter ATP-binding protein [K10441; EC 7.5.2.7]
- JI749_10635: sugar ABC transporter ATP-binding protein [K10441; EC 7.5.2.7]
- JI749_14825: sugar ABC transporter ATP-binding protein [K10441; EC 7.5.2.7]
- JI749_15505: sugar ABC transporter ATP-binding protein [K10441; EC 7.5.2.7]
- JI749_17070: ABC transporter substrate-binding protein [K23508]
- yjfF (JI749_17055): sugar ABC transporter permease YjfF [K23509]
- JI749_17060: ABC transporter permease [K23509]
- JI749_17065: sugar ABC transporter ATP-binding protein [K10820; EC 7.5.2.9]
- xylF (JI749_10510): D-xylose ABC transporter substrate-binding protein [K10543]
- JI749_10515: sugar ABC transporter permease [K10544]
- JI749_10520: sugar ABC transporter ATP-binding protein [K10545; EC 7.5.2.10]
- JI749_00630: sugar ABC transporter substrate-binding protein [K10552]
- JI749_00625: ABC transporter permease [K10553]
- JI749_00620: sugar ABC transporter ATP-binding protein [K10554]
- rhaS (JI749_15405): rhamnose ABC transporter substrate-binding protein [K10559]
- JI749_15395: ABC transporter permease [K10560]
- JI749_15390: ABC transporter permease [K10561]
- JI749_15400: sugar ABC transporter ATP-binding protein [K10562; EC 7.5.2.-]
- ugpB (JI749_01365): sn-glycerol-3-phosphate ABC transporter substrate-binding protein UgpB [K05813]
- ugpA (JI749_01360): sn-glycerol-3-phosphate ABC transporter permease UgpA [K05814]
- ugpE (JI749_01355): sn-glycerol-3-phosphate ABC transporter permease UgpE [K05815]
- JI749_01350: sn-glycerol-3-phosphate import ATP-binding protein UgpC [K05816; EC 7.6.2.10]
- JI749_08070: substrate-binding domain-containing protein [K02040]
- pstC (JI749_08065): phosphate ABC transporter permease subunit PstC [K02037]
- pstA (JI749_08060): phosphate ABC transporter permease PstA [K02038]
- JI749_08055: phosphate ABC transporter ATP-binding protein [K02036; EC 7.3.2.1]
- JI749_12990: amino acid ABC transporter substrate-binding protein [K09969]
- JI749_13010: amino acid ABC transporter substrate-binding protein [K09969]
- JI749_13005: amino acid ABC transporter permease [K09970]
- JI749_13000: amino acid ABC transporter permease [K09971]
- JI749_12995: amino acid ABC transporter ATP-binding protein [K09972; EC 7.4.2.1]
- JI749_10575: amino acid ABC transporter substrate-binding protein [K02424]
- JI749_10570: amino acid ABC transporter permease [K10009]
- JI749_10565: amino acid ABC transporter ATP-binding protein [K10010; EC 7.4.2.1]
- JI749_04185: ABC transporter substrate-binding protein [K01999]
- JI749_12475: substrate-binding protein [K01999]
- JI749_04155: branched-chain amino acid ABC transporter permease [K01997]
- JI749_12480: branched-chain amino acid ABC transporter permease [K01997]
- JI749_04160: branched-chain amino acid ABC transporter permease [K01998]
- JI749_04145: ABC transporter ATP-binding protein [K01995]
- JI749_12490: ABC transporter ATP-binding protein [K01995]
- JI749_04150: ABC transporter ATP-binding protein [K01996]
- JI749_12495: ABC transporter ATP-binding protein [K01996]
- urtA (JI749_08355): urea ABC transporter substrate-binding protein [K11959]
- urtB (JI749_08350): urea ABC transporter permease subunit UrtB [K11960]
- urtC (JI749_08345): urea ABC transporter permease subunit UrtC [K11961]
- urtD (JI749_08340): urea ABC transporter ATP-binding protein UrtD [K11962]
- urtE (JI749_08335): urea ABC transporter ATP-binding subunit UrtE [K11963]
- JI749_05450: peptide ABC transporter substrate-binding protein [K15580]
- JI749_08465: peptide ABC transporter substrate-binding protein [K15580]
- JI749_05455: ABC transporter permease subunit [K15581]
- JI749_08455: ABC transporter permease [K15581]
- JI749_05460: ABC transporter permease subunit [K15582]
- JI749_05465: ABC transporter ATP-binding protein [K15583]
- JI749_05470: dipeptide ABC transporter ATP-binding protein [K10823]
- JI749_01035: ABC transporter substrate-binding protein [K12368]
- JI749_01030: ABC transporter permease subunit [K12369]
- JI749_01025: ABC transporter permease subunit [K12370]
- JI749_01020: ABC transporter ATP-binding protein [K12371]
- JI749_01015: dipeptide ABC transporter ATP-binding protein [K12372]
- JI749_08460: ABC transporter ATP-binding protein [K13892]
- JI749_06790: ABC transporter substrate-binding protein [K13893]
- JI749_06805: microcin C ABC transporter permease YejB [K13894]
- JI749_06800: ABC transporter permease [K13895]
- JI749_06795: ABC transporter ATP-binding protein [K13896]
- JI749_16280: zinc ABC transporter substrate-binding protein [K09815]
- JI749_16290: metal ABC transporter permease [K09816]
- JI749_16285: ATP-binding cassette domain-containing protein [K09817; EC 7.2.2.20]
- JI749_01495: metal ABC transporter substrate-binding protein [K11604]
- JI749_01485: metal ABC transporter permease [K11605]
- JI749_01480: metal ABC transporter permease [K11606]
- JI749_01490: manganese/iron ABC transporter ATP-binding protein [K11607]
- JI749_15610: biotin transporter BioY [K03523]
- JI749_11850: ABC transporter permease [K09808]
- JI749_11845: ABC transporter ATP-binding protein [K09810; EC 7.6.2.-]
- JI749_03035: heme ABC transporter permease [K02195]
- ccmB (JI749_03040): heme exporter protein CcmB [K02194]
- ccmA (JI749_03045): heme ABC exporter ATP-binding protein CcmA [K02193; EC 7.6.2.5]
- JI749_14085: LptF/LptG family permease [K07091]
- JI749_14090: LptF/LptG family permease [K11720]
- lptB (JI749_01575): LPS export ABC transporter ATP-binding protein [K06861; EC 7.5.2.5]
- JI749_04330: ABC transporter permease [K09811]
- ftsE (JI749_04335): cell division ATP-binding protein FtsE [K09812]
- JI749_00210: ABC transporter ATP-binding protein [K18889]
- JI749_00205: ABC transporter ATP-binding protein [K18890]
- JI749_14505: ABC transporter ATP-binding protein/permease [K24821]
- JI749_14885: ABC transporter ATP-binding protein [K18893]
- JI749_14890: ABC transporter ATP-binding protein [K18893]
- JI749_13290: type I secretion system permease/ATPase [K12536]
- cydC (JI749_15470): thiol reductant ABC exporter subunit CydC [K16012]
- cydD (JI749_15465): thiol reductant ABC exporter subunit CydD [K16013]
- JI749_06775: MacB family efflux pump subunit [K05685; EC 7.6.2.-]

This pathway is ABC transporters - Devosia oryziradicis.
KEGG pathway doy02010
Class: Environmental Information Processing > Membrane transport

The ATP-binding cassette (ABC) transporters form one of the largest known protein families, and are widespread in bacteria, archaea, and eukaryotes. They couple ATP hydrolysis to active transport of a wide variety of substrates such as ions, sugars, lipids, sterols, peptides, proteins, and drugs. The structure of a prokaryotic ABC transporter usually consists of three components; typically two integral membrane proteins each having six transmembrane segments, two peripheral proteins that bind and hydrolyze ATP, and a periplasmic (or lipoprotein) substrate-binding protein. Many of the genes for the three components form operons as in fact observed in many bacterial and archaeal genomes. On the other hand, in a typical eukaryotic ABC transporter, the membrane spanning protein and the ATP-binding protein are fused, forming a multi-domain protein with the membrane-spanning domain (MSD) and the nucleotide-binding domain (NBD).
